One subsystem of EMBL GEMs Streptomyces vietnamensis GIM4 0001, a genome-scale metabolic model of Streptomyces vietnamensis GIM4 0001: 11 reactions and 20 genes.
The model file names no subsystems; reactions are grouped by the subsystem or pathway that their identifiers have in BiGG, VMH, KEGG or MetaCyc, so a group may be only a fragment of its pathway.

1. Oxoglutarate dehydrogenase (dihydrolipoamide S-succinyltransferase), EC 2.3.1.61
   CoA + S Succinyldihydrolipoamide → Succinyl-CoA + Dihydrolipoamide  (cytosol)
   Genes: WP_041128867.1

2. Succinyl-CoA synthetase (ADP-forming), EC 6.2.1.5
   ATP + CoA + Succinate ⇌ ADP + Phosphate + Succinyl-CoA  (cytosol)
   Genes: WP_041130847.1 and WP_041130848.1

3. Fumarate reductase
   Fumarate + Menaquinol 8 → Menaquinone 8 + Succinate  (cytosol)
   Genes: (WP_041130880.1 and WP_041130881.1 and WP_041130882.1 and WP_041130883.1) or (WP_041130881.1 and WP_041130882.1 and WP_041130883.1 and WP_041131065.1) or (WP_041130881.1 and WP_041130882.1 and WP_041130883.1 and WP_041131066.1)

4. Fumarate reductase, EC 1.3.99.1
   2-Demethylmenaquinol 8 + Fumarate → 2-Demethylmenaquinone 8 + Succinate  (cytosol)
   Genes: (WP_041130880.1 and WP_041130881.1 and WP_041130882.1 and WP_041130883.1) or (WP_041130881.1 and WP_041130882.1 and WP_041130883.1 and WP_041131065.1) or (WP_041130881.1 and WP_041130882.1 and WP_041130883.1 and WP_041131066.1)

5. Fumarase, EC 4.2.1.2
   Fumarate + H2O ⇌ L-Malate  (cytosol)
   Genes: WP_041131033.1 or WP_041134213.1

6. Malate dehydrogenase, EC 1.1.1.37
   L-Malate + NAD+ ⇌ H+ + NADH + Oxaloacetate  (cytosol)
   Genes: WP_041130856.1 or WP_041134761.1 or WP_041134804.1

7. Citrate synthase, EC 2.3.3.3
   Acetyl-CoA + H2O + Oxaloacetate → Citrate + CoA + H+  (cytosol)
   Genes: WP_041129324.1 or WP_041130614.1

8. Aconitase, EC 4.2.1.3
   Citrate ⇌ Isocitrate  (cytosol)
   Genes: WP_041131756.1

9. Isocitrate dehydrogenase (NADP), EC 1.1.1.42
   Isocitrate + NADP+ ⇌ 2-Oxoglutarate + CO2 + NADPH  (cytosol)
   Genes: WP_041127831.1

10. 2 oxoglutarate decarboxylase, EC 4.1.1.71
   2-Oxoglutarate + H+ → CO2 + Succinic semialdehyde  (cytosol)
   Genes: WP_041131216.1

11. Succinate dehydrogenase, EC 1.3.5.1
   FADH2 + Fumarate → FAD + Succinate  (cytosol)
   Genes: WP_041127810.1 or (WP_041130880.1 and WP_041130881.1 and WP_041130882.1 and WP_041130883.1) or (WP_041130881.1 and WP_041130882.1 and WP_041130883.1 and WP_041131065.1) or (WP_041130881.1 and WP_041130882.1 and WP_041130883.1 and WP_041131066.1)

Subsystem: Citric Acid Cycle